LOC106332488 targets (part 2 of 2)
Brassica oleracea, PlantRegMap

Genes with the motif in their promoter, continued:
LOC106343015 LOC106307557 LOC106293062 LOC106326280 LOC106344276 LOC106309509 TRNAE-UUC LOC106322481 LOC106312191 LOC106293478 LOC106305836 LOC106335066 LOC106330954 LOC106320006 LOC106343340 LOC106311336 LOC106322931 LOC106324388 LOC106317060 LOC106327472 LOC106315826 LOC106316331 LOC106301971 LOC106307018 LOC106313952
LOC106305892 LOC106334139 LOC106331340 LOC106337544 LOC106292688 LOC106307928 LOC106313526 LOC106302443 LOC106314812 LOC106338736 LOC106311555 LOC106308566 LOC106330471 LOC106305092 LOC106344790 LOC106306501 LOC106318832 LOC106297030 LOC106341691 LOC106312161 LOC106313591 LOC106327331 LOC106295264 LOC106314233 LOC106326534
LOC106301122 LOC106308232 LOC106342003 LOC106337900 LOC106327763 LOC106317968 LOC106342551 LOC106301538 LOC106329346 LOC106317860 LOC106329797 LOC106342506 LOC106309012 LOC106311952 LOC106337473 LOC106310736 LOC106330632 LOC106304180 LOC106317448 LOC106331237 LOC106306650 LOC106300881 LOC106308455 LOC106295129 LOC106338310
LOC106330821 LOC106319036 LOC106345142 LOC106318025 LOC106310839 LOC106304581 LOC106300598 LOC106292374 LOC106329687 LOC106337822 LOC106308200 LOC106344344 LOC106306666 LOC106311580 LOC106340038 LOC106315035 LOC106319018 LOC106324623 LOC106337488 LOC106297675 LOC106337354 LOC106324606 LOC106303082 LOC106323536 LOC106328920
LOC106318810 LOC106305901 LOC106328609 LOC106322583 LOC106342451 LOC106343746 LOC106329184 LOC106336974 LOC106312783 LOC106324308 LOC106330646 LOC106344045 LOC106338419 LOC106323336 LOC106315257 LOC106343826 LOC106321488 LOC106342012 LOC106332868 LOC106327879 LOC106303376 LOC106341814 LOC106303126 LOC106322471 LOC106324088
LOC106334969 LOC106300774 LOC106323861 LOC106339647 LOC106308950 LOC106323779 LOC106293544 LOC106329120 LOC106334057 LOC106306068 LOC106334305 LOC106332303 LOC106333783 LOC106333648 LOC106292436 LOC106309493 LOC106302717 LOC106341699 LOC106317759 LOC106312095 LOC106342833 LOC106337949 LOC106319311 LOC106324913 LOC106330760
LOC106335866 LOC106298402 LOC106340704 LOC106297277 LOC106314618 LOC106312678 LOC106306349 LOC106310472 LOC106328459 LOC106325851 LOC106312024 LOC106295298 LOC106339164 LOC106339505 LOC106327856 LOC106326574 LOC106332943 LOC106343125 LOC106319054 LOC106294719 LOC106306538 LOC106331566 LOC106344845 LOC106307061 LOC106330107
LOC106340455 LOC106305575 LOC106323370 LOC106292204 LOC106317903 LOC106310830 LOC106334461 LOC106308988 LOC106334509 LOC106341381 LOC106328711 LOC106295985 LOC106337618 LOC106327261 LOC106293404 LOC106307832 LOC106339885 LOC106312796 LOC106331168 LOC106330822 LOC106331154 LOC106323047 LOC106337826 LOC106319913 LOC106314106
LOC106327846 LOC106333921 LOC106321130 LOC106316248 LOC106306718 LOC106301525 LOC106294569 LOC106335954 LOC106340025 LOC106336118 LOC106299121 LOC106340280 LOC106344164 LOC106303277 LOC106313869 LOC106317487 LOC106314304 LOC106319675 LOC106345124 LOC106316070 LOC106305433 LOC106336598 LOC106341559 LOC106303874 LOC106313884
LOC106294579 LOC106295083 LOC106312256 LOC106316943 LOC106308341 LOC106317652 LOC106321573 LOC106343270 TRNAP-AGG LOC106336655 LOC106299174 LOC106329180 LOC106309985 LOC106322644 LOC106303338 LOC106302743 LOC106335159 LOC106310445 LOC106344347 LOC106340376 LOC106317562 LOC106330756 LOC106339521 LOC106309005 LOC106323855
LOC106341163 LOC106331052 LOC106292293 LOC106341590 LOC106308940 LOC106314216 LOC106303368 LOC106318525 LOC106324753 LOC106314500 LOC106332877 LOC106313432 LOC106310236 LOC106344921 LOC106320815 LOC106303121 LOC106339789 LOC106306214 LOC106322929 LOC106322757 LOC106307771 LOC106343199 LOC106334024 LOC106331075 LOC106306742
LOC106329633 LOC106293528 LOC106326383 LOC106331847 LOC106313395 LOC106306638 LOC106315457 LOC106311407 LOC106329396 LOC106296794 LOC106344250 LOC106303854 LOC106325549 LOC106338704 LOC106314070 LOC106332689 LOC106317317 LOC106307258 LOC106293454 LOC106331375 LOC106323364 LOC106344614 LOC106295713 LOC106335703 LOC106340202
LOC106330283 LOC106328991 LOC106303568 LOC106337909 LOC106337081 LOC106345103 LOC106341480 LOC106318476 LOC106329417 LOC106317633 LOC106334538 LOC106293466 TRNAQ-CUG LOC106306092 LOC106343280 LOC106336351 LOC106310592 LOC106316777 LOC106296017 LOC106305389 LOC106307570 LOC106316551 LOC106340004 LOC106313140 LOC106339681
LOC106319934 LOC106293294 LOC106335290 LOC106312463 LOC106323627 LOC106300234 LOC106332760 TRNAA-UGC LOC106335226 LOC106293733 LOC106294317 LOC106309711 LOC106317632 LOC106311184 LOC106307117 LOC106310790 LOC106319672 LOC106334639 LOC106312966 LOC106315135 LOC106326579 LOC106340274 LOC106312799 LOC106293884 LOC106305703
LOC106337629 LOC106302397 LOC106296786 LOC106321179 LOC106317736 LOC106299949 LOC106318208 LOC106307819 LOC106327367 LOC106331078 LOC106337378 LOC106321648 LOC106293207 LOC106297676 LOC106331083 LOC106311461 LOC106334331 LOC106303128 LOC106303824 LOC106314334 LOC106311784 LOC106326224 LOC106301783 LOC106307985 LOC106307219
LOC106310589 LOC106312947 LOC106301270 LOC106323361 LOC106339092 LOC106341212 LOC106331942 LOC106303039 LOC106309500 LOC106337808 LOC106293117 LOC106342398 LOC106333934 LOC106330162 LOC106315300 LOC106314499 LOC106330247 LOC106334086 LOC106326372 LOC106302914 LOC106306006 LOC106340618 LOC106315653 LOC106311392 LOC106326748
LOC106330981 LOC106332236 LOC106330944 LOC106294700 LOC106339352 LOC106309377 LOC106341215 LOC106335822 LOC106335314 LOC106315156 LOC106316407 LOC106304961 LOC106324409 LOC106306348 LOC106317213 LOC106305844 LOC106328855 LOC106301736 LOC106329353 LOC106296977 LOC106315412 TRNAP-UGG LOC106318530 LOC106306343 LOC106342325
LOC106330159 LOC106334605 LOC106328327 LOC106301239 LOC106330812 LOC106337590 LOC106343138 LOC106339532 LOC106334962 LOC106343205 LOC106299481 LOC106297855 LOC106333167 LOC106308073 LOC106294839 LOC106338394 LOC106304531 LOC106326125 LOC106306105 LOC106331569 LOC106309059 LOC106343508 LOC106332250 LOC106300894 LOC106314109
LOC106329109 LOC106343808 LOC106312560 LOC106326319 LOC106303207 LOC106336383 LOC106308485 LOC106326786 LOC106336498 LOC106318522 LOC106314059 LOC106326769 LOC106295555 LOC106334198 LOC106319930 LOC106297774 LOC106307680 LOC106334450 LOC106302822 LOC106330413 LOC106306831 LOC106295059 LOC106305485 LOC106327546 LOC106341434
TRNAF-GAA LOC106307005 LOC106312686 LOC106312559 LOC106293725 LOC106333525 LOC106297515 LOC106336565 LOC106333284 LOC106298112 LOC106297214 LOC106296052 LOC106332607 LOC106308935 LOC106339388 LOC106336478 LOC106325883 LOC106292322 LOC106337086 LOC106303104 LOC106308272 LOC106303659 LOC106327748 LOC106308209 LOC106314169
LOC106293892 LOC106294473 LOC106310761 LOC106339091 LOC106305912 LOC106298587 LOC106344154 LOC106300449 LOC106319737 LOC106335937 LOC106311275 LOC106310969 LOC106320645 LOC106310345 LOC106327783 LOC106311388 LOC106296394 LOC106340741 LOC106300682 LOC106294730 LOC106334433 LOC106314745 LOC106297864 LOC106333895 LOC106336484
LOC106329484 LOC106312536 LOC106300353 LOC106326178 TRNAV-CAC LOC106332950 LOC106305242 LOC106303930 LOC106320456 LOC106323259 LOC106329751 LOC106296914 LOC106293328 LOC106302147 LOC106309347 LOC106319008 LOC106328039 LOC106307741 LOC106319945 LOC106295483 LOC106302491 LOC106325802 LOC106313002 LOC106321835 LOC106293075
LOC106333613 LOC106337463 LOC106338915 LOC106344919 LOC106331499 LOC106307633 LOC106294709 LOC106309495 LOC106336092 LOC106317359 LOC106307128 LOC106342153 LOC106324275 LOC106325364 LOC106296616 LOC106302843 LOC106325259 LOC106313988 LOC106327830 LOC106327822 LOC106298853 LOC106339800 LOC106339474 LOC106298202 LOC106340501
LOC106322035 LOC106341455 LOC106327979 LOC106297444 LOC106298231 LOC106304857 LOC106326842 LOC106309198 LOC106330097 LOC106341279 LOC106293569 LOC106308143 LOC106342903 LOC106301595 LOC106324447 LOC106337617 LOC106321502 LOC106329307 LOC106293122 LOC106337616 LOC106303612 LOC106304421 LOC106336540 LOC106331149 LOC106324735
LOC106306238 LOC106327913 LOC106301070 LOC106303553 LOC106308673 LOC106318948 LOC106326245 LOC106301448 LOC106323233 LOC106344407 LOC106321778 LOC106343563 LOC106343473 LOC106295391 LOC106324435 LOC106308094 LOC106293906 LOC106326722 LOC106305464 LOC106337075 LOC106325462 LOC106321541 LOC106336225 LOC106317192 LOC106328028
LOC106306993 LOC106299267 LOC106296964 LOC106339476 LOC106312801 LOC106311081 LOC106293980 LOC106302953 LOC106310856 LOC106337979 LOC106300664 LOC106318502 LOC106306565 LOC106338624 LOC106296770 LOC106332261 LOC106322723 LOC106312105 LOC106298020 LOC106326852 LOC106296595 LOC106309931 LOC106312440 LOC106293784 LOC106345137
LOC106323412 LOC106294788 LOC106338757 LOC106310620 LOC106329194 LOC106340814 LOC106293347 LOC106294057 LOC106310386 LOC106333746 LOC106329953 LOC106337872 LOC106292335 LOC106315458 LOC106342466 TRNAL-UAG LOC106312228 LOC106318846 LOC106330540 LOC106333207 LOC106293977 LOC106341134 LOC106311613 LOC106304782 LOC106299946
LOC106305424 LOC106295730 LOC106312276 LOC106294154 LOC106316836 LOC106295793 LOC106328005 LOC106337661 LOC106301710 LOC106295765 LOC106337570 LOC106342130 LOC106340151 LOC106316249 LOC106313567 LOC106342314 LOC106315130 LOC106313316 LOC106302623 LOC106309494 LOC106319392 LOC106332517 LOC106319370 LOC106294754 LOC106340221
LOC106323354 LOC106325951 LOC106310663 TRNAW-CCA LOC106296708 LOC106318096 LOC106331737 LOC106330708 LOC106319819 LOC106318879 LOC106339913 LOC106332343 LOC106306503 LOC106344799 LOC106296022 LOC106295668 LOC106297877 LOC106309674 LOC106320460 LOC106332094 LOC106330296 LOC106322689 LOC106307565 LOC106317245 LOC106337416
LOC106319499 LOC106318526 LOC106306978 LOC106296683 LOC106322457 LOC106298097 LOC106311766 LOC106295109 LOC106307188 LOC106298223 LOC106326402 LOC106337755 LOC106301499 LOC106294764 LOC106309923 LOC106322498 LOC106299403 LOC106338637 LOC106307759 LOC106294457 LOC106295360 LOC106309218 LOC106318589 LOC106341377 LOC106297331
LOC106300872 LOC106296880 LOC106323214 LOC106337938 LOC106321172 LOC106295846 LOC106328380 LOC106331177 LOC106293625 LOC106322692 LOC106343357 LOC106298590 LOC106339093 LOC106335396 LOC106323894 LOC106329840 LOC106297837 LOC106317445 LOC106296053 LOC106318275 LOC106332866 LOC106335317 LOC106314743 LOC106307324 LOC106324552
LOC106338817 LOC106295712 LOC106331665 LOC106337858 LOC106323488 LOC106311902 LOC106326087 LOC106316337 LOC106315201 LOC106336900 LOC106342360 LOC106311920 LOC106342312 LOC106338632 LOC106307483 LOC106319229 LOC106307237 LOC106324850 LOC106319720 LOC106332795 LOC106316179 LOC106296691 LOC106329165 LOC106297919 LOC106314222
LOC106296440 LOC106293855 LOC106297268 LOC106299938 LOC106332794 LOC106311170 LOC106336791 LOC106299499 LOC106295459 LOC106308880 LOC106298647 LOC106303014 LOC106317110 LOC106342322 LOC106336008 LOC106299103 LOC106299240 LOC106331271 LOC106343192 LOC106323818 LOC106332281 LOC106312502 LOC106344232 LOC106303716 LOC106323661
LOC106322576 LOC106309960 LOC106342039 LOC106326535 LOC106327930 LOC106308053 LOC106336529 LOC106328576 LOC106325003 LOC106324600 LOC106294585 LOC106324808 LOC106302199 LOC106297609 LOC106300647 LOC106321238 LOC106321538 LOC106315474 LOC106318521 LOC106332608 LOC106311848 LOC106337870 LOC106311804 LOC106300556 LOC106302667
LOC106296247 LOC106325226 LOC106309710 LOC106294926 LOC106345097 LOC106325830 LOC106315897 LOC106337048 LOC106295889 LOC106343503 LOC106307365 LOC106304066 LOC106306863 LOC106293271 LOC106331073 LOC106312260 LOC106336491 LOC106315189 LOC106340870 LOC106328980 LOC106308927 LOC106302946 LOC106343197 LOC106307350 LOC106337676
LOC106294163 LOC106344734 LOC106329684 LOC106301498 LOC106304918 LOC106304282 LOC106312203 LOC106334755 LOC106344843 LOC106331254 LOC106311188 LOC106342321 LOC106331920 LOC106293408 LOC106344463 LOC106329637 LOC106298194 LOC106313975 LOC106318350 LOC106326049 LOC106334045 LOC106340310 LOC106343839 LOC106292200 LOC106318640
LOC106304384 LOC106327896 LOC106314148 LOC106303450 LOC106316214 LOC106344924 LOC106329787 LOC106332531 LOC106340503 LOC106302208 LOC106328745 LOC106292895 LOC106317916 LOC106341645 LOC106300318 LOC106320153 LOC106336009 LOC106333355 LOC106337494 LOC106292270 LOC106303781 LOC106336206 LOC106315160 LOC106335404 LOC106338836
LOC106322792 LOC106337603 LOC106324679 LOC106329320 LOC106302306 LOC106341763 LOC106335085 LOC106299131 LOC106301336 LOC106340089 LOC106295881 LOC106305825 LOC106313740 LOC106332704 LOC106301616 LOC106312157 LOC106311745 LOC106296224 LOC106314162 LOC106335828 LOC106330755 LOC106295699 LOC106336587 LOC106318391 LOC106308798
LOC106319451 LOC106293714 LOC106324082 LOC106296232 LOC106312716 LOC106328481 LOC106322975 LOC106316412 LOC106315244 LOC106302650 LOC106312301 LOC106335067 LOC106342619 LOC106308456 LOC106299797 LOC106296877 LOC106324047 LOC106305238 LOC106308767 LOC106307865 LOC106292328 LOC106339501 LOC106323284 LOC106326444 LOC106332986
LOC106297243 LOC106314560 LOC106313280 LOC106331137 LOC106309116 LOC106326783 LOC106307656 LOC106318029 LOC106298968 rps12 LOC106292696 LOC106308716 LOC106292724 LOC106336869 LOC106333312 LOC106324010 LOC106302727 LOC106329527 LOC106302735 LOC106321567 LOC106345119 LOC106305002 LOC106308020 LOC106313365 LOC106299678
LOC106307244 LOC106338598 LOC106318436 LOC106292202 LOC106320255 LOC106326967 LOC106297523 LOC106345057 LOC106306358 LOC106294469 LOC106300375 LOC106333357 LOC106334484 LOC106312516 LOC106304547 LOC106312263 LOC106298340 TRNAT-AGU LOC106296097 LOC106329078 LOC106310945 LOC106342570 LOC106338677 LOC106292548 LOC106311340
LOC106298799 LOC106339165 LOC106344835 LOC106297194 LOC106339838 LOC106322643 LOC106315001 LOC106302232 LOC106335641 LOC106326457 LOC106322537 LOC106324870 LOC106337391 LOC106303083 LOC106307715 LOC106305658 LOC106296295 LOC106337995 LOC106311452 LOC106338569 LOC106293277 LOC106308370 LOC106329244 LOC106342732 LOC106334260
LOC106338809 LOC106323970 LOC106328559 LOC106320678 LOC106309730 LOC106340344 LOC106312851 LOC106316216 LOC106328109 LOC106305886 LOC106313128 LOC106293898 LOC106338229 LOC106302644 LOC106315401 LOC106293937 LOC106336438 LOC106336276 LOC106324787 LOC106306564 LOC106321143 LOC106314241 LOC106314574 LOC106329806 LOC106295792
LOC106344017 LOC106327411 LOC106318599 LOC106339929 LOC106343853 LOC106313924 LOC106332767 LOC106299887 LOC106303195 LOC106296430 LOC106310412 LOC106295955 LOC106327090 LOC106320195 LOC106334050 LOC106312864 LOC106311426 LOC106307441 LOC106326364 LOC106292315 LOC106343371 LOC106302175 LOC106304943 LOC106305690 LOC106316411
LOC106306942 LOC106336720 LOC106341325 LOC106314307 LOC106296976 LOC106318155 LOC106310684 LOC106324822 LOC106333675 LOC106314608 LOC106307958 LOC106331175 LOC106298733 LOC106340054 LOC106309213 LOC106324823 LOC106295836 LOC106338835 LOC106292666 LOC106292531 LOC106314343 LOC106334470 LOC106306084 LOC106328014 LOC106305323
LOC106312771 LOC106326950 LOC106307602 LOC106335768 LOC106313200 LOC106302990 LOC106318361 LOC106299931 LOC106294353 LOC106316081 LOC106326447 LOC106318013 LOC106306917 LOC106319031 LOC106340094 LOC106334033 LOC106295967 LOC106328122 LOC106293013 LOC106304634 LOC106293817 LOC106338765 LOC106342739 LOC106318193 LOC106316900
LOC106294758 LOC106300492 LOC106342525 LOC106342758 LOC106323267 LOC106297490 LOC106315087 LOC106305593 LOC106297968 LOC106322596 LOC106295831 LOC106343329 LOC106317613 LOC106337280 LOC106297672 LOC106311693 LOC106322624 LOC106293492 LOC106340184 LOC106338121 LOC106306729 LOC106342905 LOC106330898 LOC106342630 LOC106335804
LOC106322716 LOC106301609 LOC106317680 LOC106335510 LOC106331660 LOC106296067 LOC106306237 LOC106299076 LOC106344773 LOC106331139 LOC106322432 LOC106313542 LOC106304047 LOC106337720 LOC106339761 LOC106330695 LOC106298846 LOC106300035 LOC106328679 LOC106341405 LOC106336067 LOC106325855 LOC106343324 LOC106332864 LOC106314809
LOC106334997 LOC106319936 LOC106333609 LOC106332897 LOC106293659 LOC106314714 LOC106301100 LOC106342026 LOC106300571 LOC106337332 LOC106296387 LOC106337398 LOC106322940 LOC106327289 LOC106304063 LOC106294380 LOC106323914 LOC106319794 LOC106304844 LOC106294715 LOC106334826 LOC106304567 LOC106330758 LOC106324436 LOC106301231
LOC106300141 LOC106325007 LOC106298296 LOC106343653 LOC106296265 LOC106312078 LOC106329100 LOC106304159 LOC106338290 LOC106316323 LOC106298326 LOC106334721 LOC106296522 LOC106309700 LOC106339842 LOC106342391 LOC106343387 LOC106333708 LOC106330281 LOC106335972 LOC106292330 LOC106316992 LOC106324408 LOC106343496 LOC106325240
LOC106323556 LOC106334536 LOC106296781 LOC106326455 LOC106335699 LOC106344885 LOC106334640 LOC106294728 LOC106329292 LOC106326067 LOC106306555 LOC106323446 LOC106315876 LOC106332594 LOC106296556 LOC106327103 LOC106319657 LOC106330320 LOC106295545 LOC106340558 LOC106330782 LOC106327062 LOC106331374 LOC106292437 LOC106326779
LOC106343729 LOC106305045 LOC106315372 LOC106307491 LOC106308117 LOC106323687 LOC106295560 LOC106310153 LOC106292779 LOC106314388 LOC106328963 LOC106311408 LOC106343268 LOC106292494 LOC106316779 LOC106344288 LOC106314008 LOC106320356 LOC106330753 LOC106322942 LOC106312561 LOC106312959 LOC106320798 LOC106298327 LOC106311364
LOC106338351 LOC106342167 LOC106309354 LOC106319394 LOC106303231 LOC106312747 LOC106336038 LOC106337037 LOC106326415 LOC106335416 LOC106309513 LOC106338421 LOC106335182 LOC106332473 LOC106298241 LOC106316346 LOC106329714 LOC106297585 LOC106310467 LOC106316815 LOC106323741 LOC106332466 LOC106326589 LOC106335007 LOC106316434
LOC106319255 LOC106305295 LOC106326092 LOC106344606 LOC106295980 LOC106308419 LOC106329990 TRNAM-CAU LOC106299080 LOC106300079 LOC106338071 LOC106342005 LOC106309262 LOC106326504 LOC106305636 LOC106297630 LOC106327259 LOC106334216 LOC106330200 LOC106320792 LOC106327790 LOC106343144 LOC106300432 LOC106322976 LOC106335129
LOC106302116 LOC106332097 LOC106295575 LOC106301807 LOC106292464 LOC106337620 LOC106312297
